Organism: Ancylobacter pratisalsi. Proteins placed by automatic annotation (unreviewed entries).

Sub-pathway: succinyl-CoA from propanoyl-CoA
Step 1 of 3: propionyl-CoA carboxylase (EC 6.4.1.3). Genes: G3A50_15275 (A0A6P1YNF0)
  propanoyl-CoA + hydrogencarbonate + ATP = (S)-methylmalonyl-CoA + ADP + phosphate + H(+) [RHEA:23720]

Pathway: propanoyl-CoA degradation (metabolic intermediate metabolism) in Ancylobacter pratisalsi.
